# Benzoate degradation - Lentzea sp. JNUCC 0626
KEGG pathway lent00362
Organism: Lentzea sp. JNUCC 0626 (Prokaryotes > Bacteria > Actinomycetota > Lentzea)
Genes are placed on KEGG's reference pathway by orthology. The organism may not use every step.
Only part of this genome's gene assignments is listed here.
Class: Metabolism > Xenobiotics biodegradation and metabolism

Reactions:
- 4-Hydroxy-2-oxopentanoate => Acetaldehyde + Pyruvate. Acetaldehyde + Pyruvate <=> 4-Hydroxy-2-oxopentanoate (R00750, EC 4.1.3.39). Catalysed by 4-hydroxy 2-oxovalerate aldolase: dmpG (JNUCC0626_04675).
